# Cell cycle organisation > organelle division > mitochondrion and peroxisome division > mitochondrial fission factor (NETWORK/ELM1)

Organism: Helianthus annuus
Source: MapMan bin assignment (PLAZA 5.0)

Genes assigned to this bin (3):
- HanXRQChr16g0516951
- HanXRQChr15g0491621
- HanXRQChr14g0438011

Identifier: 13.6.2.4
Parent bin: Cell cycle organisation > organelle division > mitochondrion and peroxisome division
